Organism: Golovinomyces cichoracearum. Proteins placed by automatic annotation (unreviewed entries).

Sub-pathway: D-ribose 5-phosphate from beta-D-ribopyranose
Step 2 of 2: ribokinase (EC 2.7.1.15). Genes: GcM3_208006 (A0A420HAX6)
  D-ribose + ATP = D-ribose 5-phosphate + ADP + H(+) [RHEA:13697]

Pathway: D-ribose degradation (carbohydrate metabolism) in Golovinomyces cichoracearum.
